Pathway: Terpenoid backbone biosynthesis - Phnomibacter ginsenosidimutans
KEGG pathway fls00900
Organism: Phnomibacter ginsenosidimutans (Prokaryotes > Bacteria > Bacteroidota > Phnomibacter)
The steps and any description are KEGG's general ones. This genome's genes are matched to them by orthology.
Only part of this genome's gene assignments is listed here.
Class: Metabolism > Metabolism of terpenoids and polyketides

C10-C20 isoprenoid biosynthesis, bacteria (module M00364, complete in this genome)
Step 1: Dimethylallyl diphosphate + Isopentenyl diphosphate => Geranyl diphosphate. Dimethylallyl diphosphate + Isopentenyl diphosphate <=> Diphosphate + Geranyl diphosphate (R01658, EC 2.5.1.1). Catalysed by geranylgeranyl diphosphate synthase, type II: GLV81_08115.
Step 2: Geranyl diphosphate + Isopentenyl diphosphate => trans,trans-Farnesyl diphosphate. Geranyl diphosphate + Isopentenyl diphosphate <=> Diphosphate + trans,trans-Farnesyl diphosphate (R02003, EC 2.5.1.10). Catalysed by geranylgeranyl diphosphate synthase, type II: GLV81_08115.
Step 3: trans,trans-Farnesyl diphosphate + Isopentenyl diphosphate => Geranylgeranyl diphosphate. trans,trans-Farnesyl diphosphate + Isopentenyl diphosphate <=> Diphosphate + Geranylgeranyl diphosphate (R02061, EC 2.5.1.29). Catalysed by geranylgeranyl diphosphate synthase, type II: GLV81_08115.

C5 isoprenoid biosynthesis, non-mevalonate pathway (module M00096, partly present)
Step 1: D-Glyceraldehyde 3-phosphate + Pyruvate <=> 1-Deoxy-D-xylulose 5-phosphate. Pyruvate + D-Glyceraldehyde 3-phosphate <=> 1-Deoxy-D-xylulose 5-phosphate + CO2 (R05636, EC 2.2.1.7). Catalysed by 1-deoxy-D-xylulose-5-phosphate synthase: GLV81_14755.
Step 2: 1-Deoxy-D-xylulose 5-phosphate => 2-C-Methyl-D-erythritol 4-phosphate. 2-C-Methyl-D-erythritol 4-phosphate + NADP+ <=> 1-Deoxy-D-xylulose 5-phosphate + NADPH + H+ (R05688, EC 1.1.1.267). Catalysed by 1-deoxy-D-xylulose-5-phosphate reductoisomerase: GLV81_04765.
Step 3: 2-C-Methyl-D-erythritol 4-phosphate => 4-(Cytidine 5'-diphospho)-2-C-methyl-D-erythritol. 2-C-Methyl-D-erythritol 4-phosphate + CTP <=> 4-(Cytidine 5'-diphospho)-2-C-methyl-D-erythritol + Diphosphate (R05633, EC 2.7.7.60). Catalysed by 2-C-methyl-D-erythritol 4-phosphate cytidylyltransferase: GLV81_04670.
Step 4: 4-(Cytidine 5'-diphospho)-2-C-methyl-D-erythritol => 2-Phospho-4-(cytidine 5'-diphospho)-2-C-methyl-D-erythritol. Reaction R05634.
Step 5: 2-Phospho-4-(cytidine 5'-diphospho)-2-C-methyl-D-erythritol => 2-C-Methyl-D-erythritol 2,4-cyclodiphosphate. 2-Phospho-4-(cytidine 5'-diphospho)-2-C-methyl-D-erythritol <=> 2-C-Methyl-D-erythritol 2,4-cyclodiphosphate + CMP (R05637, EC 4.6.1.12). Catalysed by 2-C-methyl-D-erythritol 2,4-cyclodiphosphate synthase: GLV81_09220.
Step 6: 2-C-Methyl-D-erythritol 2,4-cyclodiphosphate => 1-Hydroxy-2-methyl-2-butenyl 4-diphosphate. Reaction R08689 or R10859.
Step 7: 1-Hydroxy-2-methyl-2-butenyl 4-diphosphate => Isopentenyl diphosphate. 1-Hydroxy-2-methyl-2-butenyl 4-diphosphate + 2 Reduced ferredoxin + 2 H+ <=> Isopentenyl diphosphate + 2 Oxidized ferredoxin + H2O (R05884, EC 1.17.7.4). Catalysed by 4-hydroxy-3-methylbut-2-en-1-yl diphosphate reductase: GLV81_09155.
Step 8: Isopentenyl diphosphate <=> Dimethylallyl diphosphate (R01123, EC 5.3.3.2). Catalysed by isopentenyl-diphosphate Delta-isomerase: GLV81_02005.

Further reactions
- Acetyl-CoA <=> Acetoacetyl-CoA. 2 Acetyl-CoA <=> CoA + Acetoacetyl-CoA (R00238, EC 2.3.1.9). Catalysed by acetyl-CoA C-acetyltransferase: GLV81_13490.
- trans-Anhydromevalonate 5-phosphate => Isopentenyl phosphate. trans-Anhydromevalonate 5-phosphate <=> Isopentenyl phosphate + CO2 (R12895, EC 4.1.1.126). Catalysed by flavin prenyltransferase: GLV81_06425.
- 1-Hydroxy-2-methyl-2-butenyl 4-diphosphate => Dimethylallyl diphosphate. Dimethylallyl diphosphate + 2 Oxidized ferredoxin + H2O <=> 1-Hydroxy-2-methyl-2-butenyl 4-diphosphate + 2 Reduced ferredoxin + 2 H+ (R08210, EC 1.17.7.4). Catalysed by 4-hydroxy-3-methylbut-2-en-1-yl diphosphate reductase: GLV81_09155.
- trans,trans-Farnesyl diphosphate => di-trans,poly-cis-Undecaprenyl diphosphate. trans,trans-Farnesyl diphosphate + 8 Isopentenyl diphosphate <=> di-trans,poly-cis-Undecaprenyl diphosphate + 8 Diphosphate (R06447, EC 2.5.1.31). Catalysed by undecaprenyl diphosphate synthase: GLV81_01685.
- trans,trans-Farnesyl diphosphate => all-trans-Octaprenyl diphosphate. trans,trans-Farnesyl diphosphate + 5 Isopentenyl diphosphate <=> all-trans-Octaprenyl diphosphate + 5 Diphosphate (R09248, EC 2.5.1.90). Catalysed by octaprenyl-diphosphate synthase: GLV81_15255.

Modules complete in this genome
- C10-C20 isoprenoid biosynthesis, bacteria (M00364)
